MapMan bin: Protein modification > phosphorylation > protein serine/threonine phosphatase superfamily > PPM/PP2C Mn/Mg-dependent phosphatase families > clade H phosphatase
Species: Oryza sativa ssp. japonica
Database: MapMan bin assignment (PLAZA 5.0)
Identifier: 18.4.25.2.8
Parent bin: Protein modification > phosphorylation > protein serine/threonine phosphatase superfamily > PPM/PP2C Mn/Mg-dependent phosphatase families

Genes assigned to this bin (6):
- LOC107275976 (probable protein phosphatase 2C 12)
- LOC4329716 (probable protein phosphatase 2C 15)
- LOC4332577 (probable protein phosphatase 2C 33)
- LOC4335989 (probable protein phosphatase 2C 40)
- LOC4344366 (probable protein phosphatase 2C 33)
- LOC4347278 (probable protein phosphatase 2C 69)
